Organism: Corallococcus interemptor. Proteins placed by automatic annotation (unreviewed entries).

Sub-pathway: CO(2) and NH(3) from urea (urease route)
Step 1 of 1: urease (EC 3.5.1.5). Genes: ureC (D7X96_03560, A0A3A8QVG0), ureA (D7X96_03565, A0A3A8R0Q5)
  urea + 2 H2O + H(+) = hydrogencarbonate + 2 NH4(+) [RHEA:20557]

Pathway: urea degradation (nitrogen metabolism) in Corallococcus interemptor.
